Organism: Pyrus bretschneideri
Source: PlantRegMap
Method: promoter motif matches that lie in conserved elements or pass the FunTFBS conservation filter

Targets with a functional binding site (FunTFBS) (29):
Pbr000397.1, Pbr001183.1, Pbr002608.1, Pbr005025.1, Pbr007301.1, Pbr009267.1, Pbr013250.1, Pbr013405.1, Pbr014718.1, Pbr015392.1, Pbr016049.2, Pbr016179.1, Pbr018437.1, Pbr018479.1, Pbr019372.1, Pbr020376.1, Pbr023836.1, Pbr026690.1, Pbr027217.2, Pbr028857.1, Pbr032579.1, Pbr033378.1, Pbr034005.1, Pbr034222.1, Pbr035716.1,
Pbr037997.1, Pbr039979.1, Pbr040083.1, Pbr041321.1

Targets with a motif in a conserved element (124):
Pbr040758.1, Pbr005010.1, Pbr018648.1, Pbr017508.1, Pbr024644.2, Pbr040632.1, Pbr039207.1, Pbr003855.1, Pbr003178.1, Pbr037755.1, Pbr038630.1, Pbr013965.1, Pbr036391.1, Pbr032275.1, Pbr022871.1, Pbr001194.1, Pbr042910.1, Pbr024336.1, Pbr024214.1, Pbr038702.1, Pbr019931.1, Pbr025484.1, Pbr008894.1, Pbr006125.1, Pbr028007.1,
Pbr012188.1, Pbr012543.1, Pbr042653.1, Pbr012595.3, Pbr017381.1, Pbr003809.1, Pbr018834.1, Pbr004892.1, Pbr011145.1, Pbr031884.1, Pbr012732.1, Pbr037346.1, Pbr034847.1, Pbr020203.1, Pbr018457.1, Pbr009591.1, Pbr013654.1, Pbr018032.1, Pbr007793.1, Pbr007779.1, Pbr018672.1, Pbr006955.1, Pbr037943.1, Pbr026597.1, Pbr000036.1,
Pbr003852.1, Pbr036085.1, Pbr014591.1, Pbr042355.1, Pbr026362.1, Pbr038230.1, Pbr012238.1, Pbr012950.1, Pbr000371.1, Pbr008556.1, Pbr018758.1, Pbr016586.1, Pbr007169.1, Pbr023223.2, Pbr014806.1, Pbr036115.1, Pbr002017.1, Pbr031624.1, Pbr004924.1, Pbr010788.1, Pbr000752.1, Pbr014576.1, Pbr001067.1, Pbr013926.2, Pbr008288.1,
Pbr024952.1, Pbr015293.1, Pbr022893.1, Pbr017537.1, Pbr028191.1, Pbr009835.1, Pbr023534.1, Pbr006954.1, Pbr013453.1, Pbr005540.1, Pbr019373.1, Pbr040334.1, Pbr042127.1, Pbr013852.1, Pbr025176.1, Pbr008234.1, Pbr037295.1, Pbr011524.1, Pbr016318.1, Pbr004411.1, Pbr037616.1, Pbr012790.1, Pbr007214.1, Pbr004849.1, Pbr005052.1,
Pbr024056.2, Pbr004256.2, Pbr034048.1, Pbr000226.1, Pbr002811.1, Pbr028908.1, Pbr035883.1, Pbr007582.1, Pbr035659.1, Pbr021974.1, Pbr002726.1, Pbr028289.1, Pbr038368.1, Pbr019639.1, Pbr034883.1, Pbr018226.1, Pbr029709.1, Pbr006532.1, Pbr041674.1, Pbr004386.2, Pbr000282.1, Pbr029847.1, Pbr007938.1, Pbr031574.1

Regulon: Pbr037065.1 targets
